(R)-pantothenate biosynthesis in Xanthobacter versatilis

Class: Cofactor biosynthesis. Proteins placed by automatic annotation (unreviewed entries).

Sub-pathway: (R)-pantoate from 3-methyl-2-oxobutanoate
Step 2 of 2: 2-dehydropantoate 2-reductase (EC 1.1.1.169). Genes: Xaut_0480 (A7ICJ5)
  (R)-pantoate + NADP(+) = 2-dehydropantoate + NADPH + H(+) [RHEA:16233]

Sub-pathway: (R)-pantothenate from (R)-pantoate and beta-alanine
Step 1 of 1: pantoate--beta-alanine ligase (AMP-forming) (EC 6.3.2.1). Genes: panC (Xaut_4542, A7IP17)
  (R)-pantoate + beta-alanine + ATP = (R)-pantothenate + AMP + diphosphate + H(+) [RHEA:10912]
